Organism: Nicotiana tabacum
Source: PlantRegMap

Genes with the motif in their promoter (1320):
atpH, LOC107758939, LOC107758947, LOC107758996, LOC107759156, LOC107759184, LOC107759309, LOC107759345, LOC107759381, LOC107759393, LOC107759444, LOC107759452, LOC107759518, LOC107759578, LOC107759770, LOC107759860, LOC107759892, LOC107759907, LOC107759941, LOC107759990, LOC107760010, LOC107760025, LOC107760090, LOC107760154, LOC107760176,
LOC107760197, LOC107760352, LOC107760370, LOC107760424, LOC107760503, LOC107760540, LOC107760723, LOC107760901, LOC107760905, LOC107760965, LOC107760989, LOC107761000, LOC107761018, LOC107761037, LOC107761176, LOC107761194, LOC107761305, LOC107761315, LOC107761332, LOC107761361, LOC107761374, LOC107761385, LOC107761429, LOC107761529, LOC107761534,
LOC107761715, LOC107761771, LOC107761787, LOC107761825, LOC107761855, LOC107761887, LOC107762000, LOC107762057, LOC107762074, LOC107762136, LOC107762149, LOC107762157, LOC107762169, LOC107762196, LOC107762211, LOC107762238, LOC107762258, LOC107762264, LOC107762292, LOC107762327, LOC107762339, LOC107762375, LOC107762480, LOC107762759, LOC107763116,
LOC107763296, LOC107763364, LOC107763365, LOC107763396, LOC107763734, LOC107763738, LOC107763766, LOC107763804, LOC107763860, LOC107763949, LOC107764045, LOC107764079, LOC107764197, LOC107764411, LOC107764422, LOC107764447, LOC107764528, LOC107764628, LOC107764645, LOC107764680, LOC107764728, LOC107764880, LOC107765040, LOC107765194, LOC107765270,
LOC107765284, LOC107765304, LOC107765359, LOC107765494, LOC107765550, LOC107765670, LOC107765850, LOC107765864, LOC107765878, LOC107765897, LOC107765898, LOC107765974, LOC107765975, LOC107766027, LOC107766054, LOC107766099, LOC107766152, LOC107766163, LOC107766230, LOC107766362, LOC107766427, LOC107766606, LOC107766607, LOC107766662, LOC107766782,
LOC107766801, LOC107766854, LOC107766882, LOC107766960, LOC107766985, LOC107767156, LOC107767167, LOC107767174, LOC107767222, LOC107767240, LOC107767280, LOC107767308, LOC107767316, LOC107767542, LOC107767697, LOC107767763, LOC107767794, LOC107767798, LOC107768028, LOC107768071, LOC107768201, LOC107768270, LOC107768279, LOC107768288, LOC107768290,
LOC107768424, LOC107768453, LOC107768514, LOC107768599, LOC107768632, LOC107768703, LOC107768753, LOC107768755, LOC107768832, LOC107768869, LOC107768872, LOC107768939, LOC107769121, LOC107769179, LOC107769191, LOC107769240, LOC107769300, LOC107769301, LOC107769317, LOC107769325, LOC107769421, LOC107769447, LOC107769461, LOC107769462, LOC107769472,
LOC107769497, LOC107769528, LOC107769532, LOC107769593, LOC107769598, LOC107769648, LOC107769772, LOC107769802, LOC107769867, LOC107769896, LOC107770044, LOC107770045, LOC107770106, LOC107770170, LOC107770172, LOC107770181, LOC107770297, LOC107770355, LOC107770375, LOC107770485, LOC107770498, LOC107770513, LOC107770517, LOC107770580, LOC107770707,
LOC107770737, LOC107770800, LOC107770851, LOC107770911, LOC107771016, LOC107771031, LOC107771124, LOC107771170, LOC107771243, LOC107771361, LOC107771438, LOC107771444, LOC107771445, LOC107771446, LOC107771572, LOC107771629, LOC107771638, LOC107771646, LOC107771931, LOC107771960, LOC107771988, LOC107771997, LOC107772012, LOC107772026, LOC107772057,
LOC107772078, LOC107772118, LOC107772123, LOC107772234, LOC107772352, LOC107772364, LOC107772396, LOC107772428, LOC107772432, LOC107772552, LOC107772583, LOC107772733, LOC107772801, LOC107772876, LOC107772978, LOC107773115, LOC107773363, LOC107773422, LOC107773460, LOC107773645, LOC107773660, LOC107773711, LOC107773741, LOC107773771, LOC107773797,
LOC107773881, LOC107774001, LOC107774013, LOC107774049, LOC107774052, LOC107774065, LOC107774128, LOC107774239, LOC107774273, LOC107774313, LOC107774329, LOC107774432, LOC107774486, LOC107774549, LOC107774799, LOC107774847, LOC107774858, LOC107774907, LOC107774927, LOC107774940, LOC107775064, LOC107775154, LOC107775184, LOC107775259, LOC107775287,
LOC107775363, LOC107775430, LOC107775622, LOC107775698, LOC107775703, LOC107775844, LOC107775929, LOC107775977, LOC107775993, LOC107776061, LOC107776076, LOC107776083, LOC107776218, LOC107776219, LOC107776236, LOC107776263, LOC107776276, LOC107776480, LOC107776488, LOC107776586, LOC107776621, LOC107776714, LOC107776788, LOC107776803, LOC107776920,
LOC107776925, LOC107776938, LOC107776957, LOC107777028, LOC107777048, LOC107777055, LOC107777082, LOC107777129, LOC107777188, LOC107777255, LOC107777339, LOC107777347, LOC107777369, LOC107777389, LOC107777398, LOC107777408, LOC107777445, LOC107777650, LOC107777762, LOC107777811, LOC107777920, LOC107777947, LOC107777992, LOC107778002, LOC107778048,
LOC107778093, LOC107778173, LOC107778245, LOC107778281, LOC107778305, LOC107778319, LOC107778377, LOC107778409, LOC107778493, LOC107778537, LOC107778579, LOC107778595, LOC107778605, LOC107778790, LOC107778841, LOC107778843, LOC107778917, LOC107778963, LOC107779017, LOC107779030, LOC107779032, LOC107779051, LOC107779082, LOC107779088, LOC107779193,
LOC107779213, LOC107779350, LOC107779355, LOC107779367, LOC107779411, LOC107779444, LOC107779452, LOC107779469, LOC107779559, LOC107779592, LOC107779711, LOC107779764, LOC107779817, LOC107779943, LOC107779956, LOC107779970, LOC107779985, LOC107780002, LOC107780010, LOC107780088, LOC107780101, LOC107780132, LOC107780144, LOC107780216, LOC107780272,
LOC107780316, LOC107780318, LOC107780368, LOC107780427, LOC107780548, LOC107780565, LOC107780657, LOC107780764, LOC107780790, LOC107780795, LOC107780818, LOC107780841, LOC107780868, LOC107780897, LOC107780911, LOC107780965, LOC107781000, LOC107781034, LOC107781069, LOC107781070, LOC107781107, LOC107781254, LOC107781369, LOC107781442, LOC107781574,
LOC107781576, LOC107781607, LOC107781618, LOC107781664, LOC107781738, LOC107781745, LOC107781761, LOC107781942, LOC107781943, LOC107782005, LOC107782233, LOC107782363, LOC107782364, LOC107782396, LOC107782410, LOC107782577, LOC107782702, LOC107782737, LOC107782781, LOC107782864, LOC107782896, LOC107782920, LOC107782966, LOC107782981, LOC107783011,
LOC107783105, LOC107783158, LOC107783165, LOC107783285, LOC107783429, LOC107783489, LOC107783617, LOC107783621, LOC107783722, LOC107783785, LOC107783812, LOC107783854, LOC107783888, LOC107783912, LOC107783966, LOC107783978, LOC107784142, LOC107784149, LOC107784169, LOC107784221, LOC107784293, LOC107784311, LOC107784328, LOC107784430, LOC107784469,
LOC107784479, LOC107784497, LOC107784519, LOC107784573, LOC107784598, LOC107784655, LOC107784733, LOC107784764, LOC107784913, LOC107784963, LOC107785049, LOC107785103, LOC107785222, LOC107785261, LOC107785333, LOC107785338, LOC107785357, LOC107785374, LOC107785527, LOC107785538, LOC107785626, LOC107785714, LOC107785717, LOC107785740, LOC107785848,
LOC107785924, LOC107785968, LOC107786164, LOC107786240, LOC107786258, LOC107786270, LOC107786397, LOC107786415, LOC107786429, LOC107786462, LOC107786564, LOC107786573, LOC107786638, LOC107786694, LOC107786721, LOC107786754, LOC107786818, LOC107786870, LOC107786938, LOC107786972, LOC107786979, LOC107786981, LOC107787006, LOC107787008, LOC107787025,
LOC107787100, LOC107787137, LOC107787215, LOC107787284, LOC107787369, LOC107787370, LOC107787406, LOC107787543, LOC107787599, LOC107787656, LOC107787731, LOC107787740, LOC107787742, LOC107787828, LOC107787880, LOC107788048, LOC107788050, LOC107788088, LOC107788121, LOC107788164, LOC107788186, LOC107788244, LOC107788321, LOC107788443, LOC107788448,
LOC107788454, LOC107788507, LOC107788577, LOC107788594, LOC107788626, LOC107788685, LOC107788820, LOC107788876, LOC107788933, LOC107788961, LOC107789018, LOC107789060, LOC107789078, LOC107789097, LOC107789175, LOC107789271, LOC107789536, LOC107789573, LOC107789602, LOC107789629, LOC107789766, LOC107789921, LOC107789937, LOC107789964, LOC107790038,
LOC107790092, LOC107790111, LOC107790117, LOC107790133, LOC107790134, LOC107790137, LOC107790138, LOC107790458, LOC107790500, LOC107790625, LOC107790657, LOC107790696, LOC107790729, LOC107790730, LOC107790744, LOC107790761, LOC107790778, LOC107790959, LOC107790960, LOC107791128, LOC107791214, LOC107791251, LOC107791261, LOC107791308, LOC107791361,
LOC107791447, LOC107791449, LOC107791499, LOC107791526, LOC107791684, LOC107791710, LOC107791722, LOC107791724, LOC107791757, LOC107791981, LOC107792024, LOC107792051, LOC107792159, LOC107792164, LOC107792225, LOC107792243, LOC107792333, LOC107792355, LOC107792416, LOC107792423, LOC107792469, LOC107792546, LOC107792561, LOC107792699, LOC107792714,
LOC107792742, LOC107792771, LOC107792788, LOC107792812, LOC107792867, LOC107792905, LOC107792974, LOC107793072, LOC107793121, LOC107793136, LOC107793172, LOC107793180, LOC107793184, LOC107793197, LOC107793256, LOC107793301, LOC107793355, LOC107793356, LOC107793517, LOC107793572, LOC107793593, LOC107793734, LOC107793849, LOC107793936, LOC107794011,
LOC107794071, LOC107794079, LOC107794131, LOC107794147, LOC107794226, LOC107794269, LOC107794328, LOC107794379, LOC107794460, LOC107794614, LOC107794630, LOC107794632, LOC107794635, LOC107794810, LOC107794899, LOC107794964, LOC107795023, LOC107795139, LOC107795194, LOC107795197, LOC107795288, LOC107795323, LOC107795355, LOC107795361, LOC107795388,
LOC107795400, LOC107795503, LOC107795518, LOC107795552, LOC107795589, LOC107795620, LOC107795638, LOC107795642, LOC107795707, LOC107795775, LOC107795806, LOC107795808, LOC107795906, LOC107795911, LOC107796020, LOC107796135, LOC107796164, LOC107796202, LOC107796258, LOC107796272, LOC107796343, LOC107796486, LOC107796532, LOC107796553, LOC107796645,
LOC107796714, LOC107796746, LOC107796790, LOC107796792, LOC107796797, LOC107796958, LOC107797078, LOC107797213, LOC107797222, LOC107797292, LOC107797313, LOC107797421, LOC107797475, LOC107797493, LOC107797506, LOC107797555, LOC107797635, LOC107797717, LOC107797742, LOC107797877, LOC107797940, LOC107797971, LOC107797978, LOC107797980, LOC107798027,
LOC107798034, LOC107798058, LOC107798086, LOC107798184, LOC107798221, LOC107798236, LOC107798262, LOC107798267, LOC107798338, LOC107798405, LOC107798450, LOC107798492, LOC107798499, LOC107798609, LOC107798629, LOC107798705, LOC107798716, LOC107798760, LOC107798772, LOC107798814, LOC107798815, LOC107798923, LOC107799005, LOC107799044, LOC107799074,
LOC107799075, LOC107799130, LOC107799213, LOC107799234, LOC107799320, LOC107799389, LOC107799540, LOC107799806, LOC107799974, LOC107800001, LOC107800099, LOC107800171, LOC107800197, LOC107800307, LOC107800403, LOC107800414, LOC107800452, LOC107800543, LOC107800582, LOC107800622, LOC107800633, LOC107800634, LOC107800693, LOC107800739, LOC107800783,
LOC107800799, LOC107800836, LOC107800958, LOC107800987, LOC107801038, LOC107801194, LOC107801244, LOC107801252, LOC107801319, LOC107801395, LOC107801499, LOC107801543, LOC107801547, LOC107801591, LOC107801695, LOC107801794, LOC107801925, LOC107802058, LOC107802080, LOC107802086, LOC107802158, LOC107802205, LOC107802256, LOC107802361, LOC107802466,
LOC107802485, LOC107802536, LOC107802607, LOC107802623, LOC107802704, LOC107802726, LOC107802829, LOC107802979, LOC107803001, LOC107803084, LOC107803188, LOC107803210, LOC107803332, LOC107803343, LOC107803419, LOC107803524, LOC107803619, LOC107803714, LOC107803783, LOC107803786, LOC107804016, LOC107804109, LOC107804113, LOC107804138, LOC107804147,
LOC107804153, LOC107804156, LOC107804309, LOC107804316, LOC107804338, LOC107804361, LOC107804437, LOC107804615, LOC107804625, LOC107804637, LOC107804753, LOC107804762, LOC107804957, LOC107804998, LOC107805072, LOC107805202, LOC107805208, LOC107805232, LOC107805282, LOC107805345, LOC107805364, LOC107805499, LOC107805505, LOC107805511, LOC107805527,
LOC107805582, LOC107805604, LOC107805607, LOC107805624, LOC107805891, LOC107805991, LOC107806023, LOC107806213, LOC107806228, LOC107806246, LOC107806338, LOC107806459, LOC107806497, LOC107806546, LOC107806558, LOC107806689, LOC107806815, LOC107806816, LOC107806834, LOC107806852, LOC107806873, LOC107806913, LOC107807053, LOC107807068, LOC107807090,
LOC107807122, LOC107807197, LOC107807203, LOC107807225, LOC107807250, LOC107807269, LOC107807338, LOC107807366, LOC107807412, LOC107807430, LOC107807452, LOC107807482, LOC107807567, LOC107807612, LOC107807746, LOC107807793, LOC107807904, LOC107807979, LOC107808000, LOC107808085, LOC107808103, LOC107808128, LOC107808142, LOC107808170, LOC107808171,
LOC107808265, LOC107808277, LOC107808289, LOC107808321, LOC107808488, LOC107808534, LOC107808625, LOC107808756, LOC107808796, LOC107808799, LOC107808817, LOC107808861, LOC107808878, LOC107808885, LOC107809094, LOC107809138, LOC107809144, LOC107809191, LOC107809262, LOC107809275, LOC107809325, LOC107809359, LOC107809392, LOC107809416, LOC107809419,
LOC107809460, LOC107809482, LOC107809529, LOC107809561, LOC107809625, LOC107809721, LOC107809794, LOC107809825, LOC107809897, LOC107809926, LOC107810135, LOC107810175, LOC107810179, LOC107810210, LOC107810238, LOC107810351, LOC107810352, LOC107810392, LOC107810426, LOC107810443, LOC107810605, LOC107810609, LOC107810636, LOC107810735, LOC107810858,
LOC107810874, LOC107811056, LOC107811125, LOC107811159, LOC107811283, LOC107811330, LOC107811453, LOC107811550, LOC107811591, LOC107811619, LOC107811637, LOC107811677, LOC107811703, LOC107811726, LOC107811742, LOC107811775, LOC107811817, LOC107811899, LOC107811918, LOC107811945, LOC107811947, LOC107811986, LOC107812158, LOC107812207, LOC107812252,
LOC107812287, LOC107812389, LOC107812558, LOC107812583, LOC107812670, LOC107812671, LOC107812720, LOC107812749, LOC107812796, LOC107812837, LOC107812860, LOC107812871, LOC107813046, LOC107813064, LOC107813089, LOC107813151, LOC107813191, LOC107813247, LOC107813272, LOC107813316, LOC107813428, LOC107813457, LOC107813476, LOC107813527, LOC107813581,
LOC107813648, LOC107813849, LOC107813993, LOC107814062, LOC107814126, LOC107814190, LOC107814208, LOC107814234, LOC107814313, LOC107814410, LOC107814458, LOC107814464, LOC107814505, LOC107814508, LOC107814543, LOC107814550, LOC107814603, LOC107814608, LOC107814630, LOC107814652, LOC107814699, LOC107814714, LOC107814799, LOC107814946, LOC107814964,
LOC107814979, LOC107815009, LOC107815022, LOC107815085, LOC107815169, LOC107815200, LOC107815230, LOC107815237, LOC107815242, LOC107815272, LOC107815278, LOC107815341, LOC107815361, LOC107815367, LOC107815378, LOC107815406, LOC107815434, LOC107815453, LOC107815688, LOC107815693, LOC107815805, LOC107815935, LOC107815959, LOC107816003, LOC107816189,
LOC107816205, LOC107816315, LOC107816329, LOC107816410, LOC107816500, LOC107816647, LOC107816713, LOC107816718, LOC107816740, LOC107816795, LOC107816824, LOC107816962, LOC107816963, LOC107817016, LOC107817029, LOC107817113, LOC107817131, LOC107817209, LOC107817278, LOC107817326, LOC107817451, LOC107817485, LOC107817648, LOC107817715, LOC107817755,
LOC107817764, LOC107817780, LOC107817819, LOC107817826, LOC107817842, LOC107817858, LOC107817929, LOC107817939, LOC107818036, LOC107818117, LOC107818317, LOC107818319, LOC107818358, LOC107818376, LOC107818426, LOC107818460, LOC107818461, LOC107818569, LOC107818696, LOC107818703, LOC107818760, LOC107818782, LOC107818797, LOC107819000, LOC107819005,
LOC107819117, LOC107819119, LOC107819220, LOC107819256, LOC107819287, LOC107819333, LOC107819430, LOC107819433, LOC107819434, LOC107819469, LOC107819484, LOC107819516, LOC107819554, LOC107819593, LOC107819729, LOC107819736, LOC107819779, LOC107819823, LOC107819912, LOC107819972, LOC107820029, LOC107820047, LOC107820054, LOC107820112, LOC107820165,
LOC107820199, LOC107820292, LOC107820331, LOC107820334, LOC107820418, LOC107820462, LOC107820513, LOC107820539, LOC107820541, LOC107820545, LOC107820561, LOC107820626, LOC107820791, LOC107821158, LOC107821206, LOC107821300, LOC107821318, LOC107821321, LOC107821359, LOC107821513, LOC107821540, LOC107821577, LOC107821605, LOC107821632, LOC107821690,
LOC107821712, LOC107821753, LOC107821811, LOC107821827, LOC107821886, LOC107821938, LOC107821991, LOC107822030, LOC107822157, LOC107822184, LOC107822275, LOC107822312, LOC107822398, LOC107822409, LOC107822425, LOC107822489, LOC107822490, LOC107822530, LOC107822556, LOC107822558, LOC107822716, LOC107822737, LOC107822796, LOC107822815, LOC107822846,
LOC107822859, LOC107822910, LOC107823296, LOC107823356, LOC107823402, LOC107823493, LOC107823581, LOC107823597, LOC107823755, LOC107823783, LOC107823884, LOC107824017, LOC107824028, LOC107824129, LOC107824261, LOC107824273, LOC107824318, LOC107824443, LOC107824486, LOC107824496, LOC107824499, LOC107824607, LOC107824689, LOC107824725, LOC107824778,
LOC107824787, LOC107824845, LOC107824995, LOC107825027, LOC107825138, LOC107825170, LOC107825183, LOC107825444, LOC107825531, LOC107825602, LOC107825800, LOC107825809, LOC107825863, LOC107825882, LOC107825894, LOC107825925, LOC107826050, LOC107826107, LOC107826170, LOC107826209, LOC107826276, LOC107826357, LOC107826410, LOC107826464, LOC107826469,
LOC107826486, LOC107826505, LOC107826585, LOC107826716, LOC107826717, LOC107826835, LOC107826845, LOC107826881, LOC107826885, LOC107826895, LOC107826918, LOC107826962, LOC107826993, LOC107827057, LOC107827059, LOC107827069, LOC107827077, LOC107827264, LOC107827342, LOC107827343, LOC107827347, LOC107827389, LOC107827390, LOC107827517, LOC107827524,
LOC107827573, LOC107827668, LOC107827674, LOC107827762, LOC107827784, LOC107827798, LOC107827989, LOC107828086, LOC107828316, LOC107828691, LOC107828758, LOC107828794, LOC107828911, LOC107829111, LOC107829140, LOC107829169, LOC107829249, LOC107829361, LOC107829364, LOC107829548, LOC107829551, LOC107829583, LOC107829740, LOC107829905, LOC107829969,
LOC107830106, LOC107830162, LOC107830163, LOC107830254, LOC107830281, LOC107830588, LOC107830634, LOC107830639, LOC107830701, LOC107830709, LOC107830746, LOC107830833, LOC107830888, LOC107830896, LOC107831027, LOC107831101, LOC107831110, LOC107831212, LOC107831449, LOC107831469, LOC107831509, LOC107831554, LOC107831715, LOC107831764, LOC107831765,
LOC107831831, LOC107831870, LOC107831877, LOC107832053, LOC107832083, LOC107832096, LOC107832117, LOC107832127, LOC107832136, LOC107832146, LOC107832153, LOC107832223, LOC107832229, LOC107832434, LOC107832535, LOC107832556, LOC107832557, LOC107832663, LOC107832665, LOC107832709, LOC107832745, LOC107832775, LOC107832808, LOC107832816, ndhD,
orf125b, orf132, TRNAA-AGC, TRNAA-UGC, TRNAE-CUC, TRNAF-GAA, TRNAH-GUG, TRNAI-AAU, TRNAK-UUU, TRNAL-AAG, TRNAL-CAG, TRNAL-UAA, TRNAN-GUU, TRNAP-AGG, TRNAP-CGG, TRNAQ-UUG, TRNAR-CCU, TRNAS-GCU, TRNAV-CAC, TRNAV-UAC

Regulon: LOC107820162 targets
